Protein lipoylation via endogenous pathway in Paenibacillus sacheonensis

Class: Protein modification. Proteins placed by automatic annotation (unreviewed entries).

Sub-pathway: protein N(6)-(lipoyl)lysine from octanoyl-[acyl-carrier-protein]
Step 1 of 2: lipoyl(octanoyl) transferase (EC 2.3.1.181). Genes: lipB (GT003_08195, A0A7X4YM94)
  octanoyl-[ACP] + L-lysyl-[protein] = N(6)-octanoyl-L-lysyl-[protein] + holo-[ACP] + H(+) [RHEA:17665]
